Glycerophospholipid metabolism in Aeromicrobium endophyticum

Class: Membrane lipid metabolism. Proteins placed by automatic annotation (unreviewed entries).

Member: glycerol-3-phosphate dehydrogenase [NAD(P)(+)] (EC 1.1.1.94); glycerol-3-phosphate dehydrogenase (NAD(+)) (EC 1.1.1.8). Genes: gpsA (DX116_15835, A0A371P3S0)
  sn-glycerol 3-phosphate + NAD(+) = dihydroxyacetone phosphate + NADH + H(+) [RHEA:11092]
  sn-glycerol 3-phosphate + NADP(+) = dihydroxyacetone phosphate + NADPH + H(+) [RHEA:11096]
